D-gluconate degradation in Piedraia hortae CBS 480.64

Class: Carbohydrate acid metabolism. Proteins placed by automatic annotation (unreviewed entries).

Member: gluconokinase (EC 2.7.1.12). Genes: K470DRAFT_212350 (A0A6A7C5C7)
  D-gluconate + ATP = 6-phospho-D-gluconate + ADP + H(+) [RHEA:19433]
